Clusters of the STRING functional association network
Organism: Sclerotinia sclerotiorum 1980 UF-70

tRNA wobble uridine modification, and Synthesis of diphthamide-EEF2: SS1G_00006, NCS6, SS1G_01858, SS1G_02634, SS1G_03803, SS1G_03865, SS1G_04398, SS1G_04410, SS1G_06041, SS1G_06144, SS1G_07525, SS1G_07726, SS1G_08474, SS1G_08731, urm1, SS1G_08752, MEF2, mef1, SS1G_09595, SS1G_09828, SS1G_10656, SS1G_10733, SS1G_11131, ncs2, uba4, SS1G_13030
Mixed, incl. Ferric reductase NAD binding domain, and Carbon-nitrogen ligase activity, with glutamine as amido-N-donor: SS1G_02862, SS1G_09025, SS1G_09292, SS1G_10623, SS1G_14206
tRNA wobble uridine modification: NCS6, SS1G_01858, SS1G_03803, SS1G_03865, SS1G_06041, SS1G_06144, SS1G_07525, SS1G_07726, SS1G_08474, SS1G_08731, urm1, SS1G_08752, ncs2, uba4, SS1G_13030
Mixed, incl. Amidohydrolase, and Holocytochrome-c synthase activity: SS1G_00062, SS1G_00767, SS1G_04576, SS1G_04702, SS1G_05356, SS1G_07009, SS1G_07966, SS1G_08253, SS1G_09042, SS1G_11892
Mixed, incl. Marvel domain, and PUA-like superfamily: SS1G_00062, SS1G_00767, SS1G_05356, SS1G_09042, SS1G_11892
Amidohydrolase, and Holocytochrome-c synthase activity: SS1G_04576, SS1G_04702, SS1G_07009, SS1G_07966, SS1G_08253
Mixed, incl. WLM domain, and acyl-CoA dehydrogenase activity: SS1G_00104, SS1G_00274, SS1G_00434, SS1G_01769, SS1G_02964, SS1G_02965, SS1G_06075, SS1G_06181, SS1G_06261, SS1G_06971, SS1G_07534, SS1G_07535, SS1G_08174, SS1G_10234, SS1G_10456, SS1G_10702, SS1G_12299, SS1G_13853
Mixed, incl. WLM domain, and Kelch motif: SS1G_00274, SS1G_01769, SS1G_02964, SS1G_02965, SS1G_06181, SS1G_06971, SS1G_07534, SS1G_07535, SS1G_08174, SS1G_10234, SS1G_10456, SS1G_13853
Mixed, incl. acyl-CoA dehydrogenase activity, and SUR7/PalI family: SS1G_00274, SS1G_06181, SS1G_06971, SS1G_07534, SS1G_07535, SS1G_08174, SS1G_10456
WLM domain, and Kelch motif: SS1G_01769, SS1G_02964, SS1G_02965, SS1G_10234, SS1G_13853
Elongator holoenzyme complex: SS1G_03865, SS1G_07525, SS1G_08474, SS1G_08731, SS1G_08752
Mixed, incl. Uncharacterized protein AN11006-like, and Basic-leucine zipper domain: SS1G_00104, SS1G_00434, SS1G_06075, SS1G_06261, SS1G_10702, SS1G_12299
Mixed, incl. Alpha-galactosidase activity, and Fungal specific transcription factor domain: SS1G_00415, SS1G_00732, SS1G_00814, SS1G_02247, SS1G_02320, SS1G_02542, SS1G_02678, SS1G_02735, SS1G_02991, SS1G_03148, SS1G_03596, SS1G_03764, SS1G_04333, SS1G_04360, SS1G_04486, SS1G_04550, SS1G_04864, SS1G_04906, SS1G_05005, SS1G_05104, SS1G_05675, SS1G_05785, SS1G_05786, SS1G_05808, SS1G_05809, SS1G_05862, SS1G_06009, SS1G_06297, SS1G_06361, SS1G_06983, SS1G_07181, SS1G_07548, SS1G_08094, SS1G_08095, SS1G_08263, SS1G_08332, SS1G_08411, SS1G_08412, SS1G_08948, SS1G_09126, SS1G_09158, SS1G_09169, SS1G_09448, SS1G_09682, SS1G_11553, SS1G_12051, SS1G_12056, SS1G_12240, SS1G_11773, SS1G_12908, SS1G_13035, SS1G_13200, SS1G_13729, SS1G_13750, SS1G_13793, SS1G_13849, SS1G_14167
Mixed, incl. Alpha-galactosidase activity, and Chiasma assembly: SS1G_00415, SS1G_02320, SS1G_02542, SS1G_03148, SS1G_03596, SS1G_03764, SS1G_04360, SS1G_04486, SS1G_04550, SS1G_04864, SS1G_04906, SS1G_05104, SS1G_05675, SS1G_05785, SS1G_06009, SS1G_06297, SS1G_06361, SS1G_06983, SS1G_07181, SS1G_07548, SS1G_08332, SS1G_08411, SS1G_08412, SS1G_08948, SS1G_09158, SS1G_09169, SS1G_09448, SS1G_11553, SS1G_12051, SS1G_12056, SS1G_11773, SS1G_12908, SS1G_13200, SS1G_13793, SS1G_13849, SS1G_14167
Mostly uncharacterized, incl. Alpha-galactosidase activity, and Mitotic Telophase/Cytokinesis: SS1G_00415, SS1G_02320, SS1G_02542, SS1G_03148, SS1G_03596, SS1G_03764, SS1G_04360, SS1G_04486, SS1G_04550, SS1G_04864, SS1G_04906, SS1G_05104, SS1G_06009, SS1G_06297, SS1G_06361, SS1G_07181, SS1G_07548, SS1G_08948, SS1G_09158, SS1G_09169, SS1G_09448, SS1G_11553, SS1G_12051, SS1G_12056, SS1G_11773, SS1G_13200, SS1G_13793, SS1G_13849, SS1G_14167
Mixed, incl. Alpha-galactosidase activity, and Mitotic Telophase/Cytokinesis: SS1G_03148, SS1G_03596, SS1G_03764, SS1G_04360, SS1G_04550, SS1G_04864, SS1G_05104, SS1G_06009, SS1G_06361, SS1G_07181, SS1G_07548, SS1G_08948, SS1G_09158, SS1G_09169, SS1G_12051, SS1G_12056, SS1G_11773, SS1G_13200, SS1G_13793, SS1G_13849, SS1G_14167
Mixed, incl. Alpha-galactosidase activity, and Copper ion import: SS1G_03596, SS1G_03764, SS1G_04360, SS1G_04550, SS1G_04864, SS1G_07548, SS1G_08948, SS1G_09158, SS1G_12051, SS1G_12056, SS1G_13200
Mostly uncharacterized, incl. Alpha-galactosidase activity: SS1G_03596, SS1G_04550, SS1G_07548, SS1G_08948, SS1G_12056, SS1G_13200
Mixed, incl. Mitotic Telophase/Cytokinesis, and LysM domain: SS1G_03148, SS1G_09169, SS1G_11773, SS1G_13849, SS1G_14167
Mixed, incl. Chiasma assembly, and Alpha-galactosidase activity: SS1G_05675, SS1G_05785, SS1G_06983, SS1G_08332, SS1G_08411, SS1G_08412, SS1G_12908
Mixed, incl. Fungal specific transcription factor domain, and Hydroxyethylthiazole kinase activity: SS1G_00732, SS1G_00814, SS1G_02247, SS1G_02678, SS1G_02735, SS1G_02991, SS1G_04333, SS1G_05786, SS1G_05808, SS1G_05809, SS1G_08094, SS1G_08095, SS1G_08263, SS1G_09126, SS1G_09682, SS1G_12240, SS1G_13035, SS1G_13729, SS1G_13750
Mixed, incl. Fungal specific transcription factor domain, and Hydroxyethylthiazole kinase activity: SS1G_00814, SS1G_02247, SS1G_02678, SS1G_02991, SS1G_04333, SS1G_05786, SS1G_08263, SS1G_09126, SS1G_09682, SS1G_12240, SS1G_13729, SS1G_13750
Hydroxyethylthiazole kinase activity, and Fungal specific transcription factor domain: SS1G_00814, SS1G_02247, SS1G_02678, SS1G_05786, SS1G_09682, SS1G_12240
Mixed, incl. Fungal transcription factor, and Fungal specific transcription factor domain: SS1G_00732, SS1G_02735, SS1G_05808, SS1G_05809, SS1G_08094, SS1G_08095, SS1G_13035
Heterokaryon incompatibility, and Invadopodia formation: SS1G_00112, SS1G_00549, SS1G_01071, SS1G_01969, SS1G_02414, SS1G_02590, SS1G_02602, SS1G_02744, SS1G_02812, SS1G_02890, SS1G_03042, SS1G_03407, SS1G_03754, SS1G_03811, SS1G_04128, SS1G_05211, SS1G_05262, SS1G_05279, SS1G_05305, SS1G_05348, SS1G_05349, SS1G_05402, SS1G_06234, SS1G_06473, SS1G_06795, SS1G_06855, SS1G_08548, SS1G_09167, SS1G_09816, SS1G_09981, SS1G_10083, SS1G_10696, SS1G_11161, SS1G_11165, SS1G_11313, SS1G_11315, SS1G_12063, SS1G_12973, SS1G_13105, SS1G_13133, SS1G_13820, SS1G_14015, SS1G_14072
Heterokaryon incompatibility, and Invadopodia formation: SS1G_00112, SS1G_00549, SS1G_01071, SS1G_01969, SS1G_02414, SS1G_02590, SS1G_02602, SS1G_02744, SS1G_02890, SS1G_03042, SS1G_03407, SS1G_03754, SS1G_03811, SS1G_04128, SS1G_05211, SS1G_05279, SS1G_05305, SS1G_05348, SS1G_05349, SS1G_05402, SS1G_06473, SS1G_06795, SS1G_06855, SS1G_09816, SS1G_09981, SS1G_10083, SS1G_11161, SS1G_11165, SS1G_11313, SS1G_11315, SS1G_12973, SS1G_13105, SS1G_13820, SS1G_14072
Heterokaryon incompatibility, and Metalloendopeptidase activity: SS1G_00112, SS1G_01071, SS1G_01969, SS1G_02414, SS1G_02590, SS1G_02602, SS1G_02890, SS1G_03042, SS1G_03407, SS1G_03754, SS1G_04128, SS1G_05211, SS1G_05279, SS1G_05305, SS1G_05402, SS1G_06473, SS1G_06795, SS1G_06855, SS1G_09816, SS1G_10083, SS1G_11161, SS1G_11165, SS1G_11315, SS1G_12973, SS1G_13105, SS1G_13820, SS1G_14072
Heterokaryon incompatibility, and Metalloendopeptidase activity: SS1G_00112, SS1G_01071, SS1G_01969, SS1G_02414, SS1G_02590, SS1G_03042, SS1G_03407, SS1G_03754, SS1G_04128, SS1G_05279, SS1G_05305, SS1G_05402, SS1G_06855, SS1G_09816, SS1G_10083, SS1G_11165, SS1G_12973, SS1G_14072
Heterokaryon incompatibility, and Metalloendopeptidase activity: SS1G_01969, SS1G_02414, SS1G_02590, SS1G_03042, SS1G_03407, SS1G_03754, SS1G_04128, SS1G_05279, SS1G_05305, SS1G_06855, SS1G_10083, SS1G_11165, SS1G_12973
Heterokaryon incompatibility, and Metalloendopeptidase activity: SS1G_01969, SS1G_02414, SS1G_03042, SS1G_03407, SS1G_05279, SS1G_05305, SS1G_12973
Protein urmylation: NCS6, SS1G_01858, urm1, ncs2, uba4
Mixed, incl. Flocculation, and Metalloendopeptidase activity: SS1G_02590, SS1G_03754, SS1G_04128, SS1G_06855, SS1G_10083
Heterokaryon incompatibility: SS1G_02602, SS1G_05211, SS1G_06473, SS1G_11161, SS1G_11315, SS1G_13105, SS1G_13820
Mixed, incl. Invadopodia formation, and Inorganic anion transmembrane transport: SS1G_00549, SS1G_03811, SS1G_05348, SS1G_05349, SS1G_09981, SS1G_11313
Mixed, incl. Fungal specific transcription factor domain , and Heterokaryon incompatibility: SS1G_02812, SS1G_05262, SS1G_06234, SS1G_09167, SS1G_12063, SS1G_13133
Mixed, incl. TRP channels, and Glycosyl hydrolases family 28: SS1G_00040, SS1G_00321, SS1G_00332, SS1G_00471, SS1G_00501, SS1G_00601, SS1G_01494, SS1G_01828, SS1G_01838, SS1G_02369, SS1G_02399, SS1G_03146, SS1G_03147, SS1G_03381, SS1G_03535, SS1G_03705, SS1G_04343, SS1G_05102, SS1G_05103, SS1G_05152, SS1G_05784, SS1G_06235, SS1G_06614, SS1G_07039, SS1G_07491, SS1G_07665, SS1G_07942, SS1G_08229, SS1G_08894, SS1G_08897, SS1G_09250, SS1G_09545, SS1G_09578, SS1G_09866, SS1G_10071, SS1G_10836, SS1G_12024, SS1G_12964
Mixed, incl. TRP channels, and Copper acquisition factor BIM1-like domain: SS1G_00040, SS1G_00321, SS1G_00471, SS1G_00501, SS1G_00601, SS1G_01494, SS1G_01828, SS1G_01838, SS1G_02369, SS1G_03146, SS1G_03147, SS1G_03381, SS1G_03705, SS1G_05152, SS1G_05784, SS1G_07665, SS1G_07942, SS1G_09545, SS1G_09578, SS1G_09866, SS1G_10071, SS1G_10836, SS1G_12024
Mixed, incl. TRP channels, and Glycosyl hydrolase family 12: SS1G_00321, SS1G_00471, SS1G_00501, SS1G_00601, SS1G_01828, SS1G_01838, SS1G_02369, SS1G_03381, SS1G_03705, SS1G_05152, SS1G_07665, SS1G_09545, SS1G_09866, SS1G_12024
Mixed, incl. Glycosyl hydrolase family 12, and Glycosyl hydrolases family 17: SS1G_00321, SS1G_00471, SS1G_00501, SS1G_01838, SS1G_02369, SS1G_03381, SS1G_09866, SS1G_12024
Pectin lyase activity, and Protein phosphatase activator activity: SS1G_00040, SS1G_03146, SS1G_07942, SS1G_10071, SS1G_10836
